Dafachronic acid biosynthesis in Sphaeramia orbicularis

Class: Steroid hormone biosynthesis. Proteins placed by automatic annotation (unreviewed entries).

Member: cholesterol 7-desaturase (EC 1.14.19.21). Genes: zgc:92275 (A0A673CJI7)
  cholesterol + NADPH + O2 + H(+) = 7-dehydrocholesterol + NADP(+) + 2 H2O [RHEA:45024]
  cholesterol + NADH + O2 + H(+) = 7-dehydrocholesterol + NAD(+) + 2 H2O [RHEA:51644]
